Organism: Vibrio ruber DSM 16370. Proteins placed by automatic annotation (unreviewed entries).

Member: anhydro-N-acetylmuramic acid kinase (EC 2.7.1.170). Genes: anmK (VR7878_00513, A0A1R4LBS3)
  1,6-anhydro-N-acetyl-beta-muramate + ATP + H2O = N-acetyl-D-muramate 6-phosphate + ADP + H(+) [RHEA:24952]
Member: N-acetylmuramic acid 6-phosphate etherase (EC 4.2.1.126). Genes: murQ (VR7878_00514, A0A1R4LB93)
  N-acetyl-D-muramate 6-phosphate + H2O = N-acetyl-D-glucosamine 6-phosphate + (R)-lactate [RHEA:26410]

Pathway: 1,6-anhydro-N-acetylmuramate degradation (amino-sugar metabolism) in Vibrio ruber DSM 16370.
